L-alanine degradation via transaminase pathway in Gymnodraco acuticeps

Class: Amino-acid degradation. Proteins placed by automatic annotation (unreviewed entries).

Sub-pathway: pyruvate from L-alanine
Step 1 of 1: alanine transaminase (EC 2.6.1.2). Genes: si:ch211-217a12.1 (A0A6P8SY16), gpt2 (A0A6P8U2K9), gpt2l (A0A6P8VHF3), LOC117558340 (A0A6P8VXH9), LOC117560596 (A0A6P8W4G9), LOC117560593 (A0A6P8X0F1)
  L-alanine + 2-oxoglutarate = pyruvate + L-glutamate [RHEA:19453]
